Organism: Mus musculus (translated from human by orthology)
Evidence: text mining, prediction, high-throughput screens or automatic expansion of pathway diagrams; not curated as such by hand

Text-mined or predicted regulation:
- Transcription factors without a cited paper, each regulates transcription of [this gene product]: Cebpa, Ctcf, E2f4, Egr1, Foxa1, Gata3, Hnf4a, Mitf, Stat1, Tfap2c [PAZAR, DoRothEA confidence D]; Ets1 [JASPAR, PAZAR, DoRothEA confidence C]; Gabpa [ENCODE-proximal]; Myc [RegNetwork, TRED, DoRothEA confidence D]

Target: Eif4e2
Identifier: G3X9H1